L-methionine biosynthesis via de novo pathway in Henriciella mobilis

Class: Amino-acid biosynthesis. Proteins placed by automatic annotation (unreviewed entries).

Sub-pathway: L-homocysteine from O-succinyl-L-homoserine
Step 1 of 1. Genes: metZ (D1223_05025, A0A399RM00)
  O-succinyl-L-homoserine + hydrogen sulfide = L-homocysteine + succinate [RHEA:27826]

Sub-pathway: L-homoserine from L-aspartate
Step 1 of 3: aspartate kinase (EC 2.7.2.4). Genes: D1223_00550 (A0A399RQX1)
  L-aspartate + ATP = 4-phospho-L-aspartate + ADP [RHEA:23776]
Step 2 of 3: aspartate-semialdehyde dehydrogenase (EC 1.2.1.11). Genes: asd (D1223_07140, A0A399RKL9)
  L-aspartate 4-semialdehyde + phosphate + NADP(+) = 4-phospho-L-aspartate + NADPH + H(+) [RHEA:24284]

Sub-pathway: L-methionine from L-homocysteine (MetH route)
Step 1 of 1: methionine synthase (EC 2.1.1.13). Genes: metH (D1223_04750, A0A399RIZ2)
  (6S)-5-methyl-5,6,7,8-tetrahydrofolate + L-homocysteine = (6S)-5,6,7,8-tetrahydrofolate + L-methionine [RHEA:11172]

Sub-pathway: O-acetyl-L-homoserine from L-homoserine
Step 1 of 1: homoserine O-acetyltransferase (EC 2.3.1.31). Genes: metXA (D1223_08760, A0A399RGG5)
  L-homoserine + acetyl-CoA = O-acetyl-L-homoserine + CoA [RHEA:13701]

Not placed at a step:
Other members. Genes: D1223_11590 (A0A399RDS3)
